A KEGG organism pathway
Organism: Actinobacillus delphinicola (Prokaryotes > Bacteria > other Gammaproteobacteria > Actinobacillus)
Projected from a reference pathway through KEGG orthologs, so not all of it need apply to this organism.

## Reactions
  [Dihydrolipoyllysine-residue succinyltransferase] S-glutaryldihydrolipoyllysine => Glutaryl-CoA. Glutaryl-CoA + Enzyme N6-(dihydrolipoyl)lysine <=> CoA + [Dihydrolipoyllysine-residue succinyltransferase] S-glutaryldihydrolipoyllysine (R02571, EC 2.3.1.61). Catalysed by 2-oxoglutarate dehydrogenase E2 component (dihydrolipoamide succinyltransferase): sucB (NCTC12871_01501).
  Enzyme N6-(dihydrolipoyl)lysine => Enzyme N6-(lipoyl)lysine. Enzyme N6-(dihydrolipoyl)lysine + NAD+ <=> Enzyme N6-(lipoyl)lysine + NADH + H+ (R07618, EC 1.8.1.4). Catalysed by dihydrolipoyl dehydrogenase: lpdA (NCTC12871_01598).
  L-Lysine => Cadaverine. L-Lysine <=> Cadaverine + CO2 (R00462, EC 4.1.1.18). Catalysed by lysine decarboxylase: cadA (NCTC12871_01111).

The pathway described above: Lysine degradation - Actinobacillus delphinicola
KEGG pathway adp00310
Class: Metabolism > Amino acid metabolism
